Organism: Sphaerotilus montanus. Proteins placed by automatic annotation (unreviewed entries).

Sub-pathway: 2-oxobutanoate from L-threonine
Step 1 of 1: threonine ammonia-lyase (EC 4.3.1.19). Genes: ilvA (BDD16_000650, A0A7Y9UAQ3)
  L-threonine = 2-oxobutanoate + NH4(+) [RHEA:22108]

Sub-pathway: L-isoleucine from 2-oxobutanoate
Step 1 of 4: acetolactate synthase (EC 2.2.1.6). Genes: BDD16_003364 (A0A7Y9U6T4), BDD16_003363 (A0A7Y9U812)
  2 pyruvate + H(+) = (2S)-2-acetolactate + CO2 [RHEA:25249]
Step 2 of 4: ketol-acid reductoisomerase (NADP(+)) (EC 1.1.1.86); ketol-acid reductoisomerase [NAD(P)(+)] (EC 1.1.1.383). Genes: ilvC (BDD16_003365, A0A7Y9UD99)
  (2R)-2,3-dihydroxy-3-methylbutanoate + NADP(+) = (2S)-2-acetolactate + NADPH + H(+) [RHEA:22068]
  (2R,3R)-2,3-dihydroxy-3-methylpentanoate + NADP(+) = (S)-2-ethyl-2-hydroxy-3-oxobutanoate + NADPH + H(+) [RHEA:13493]
Step 3 of 4: dihydroxy-acid dehydratase (EC 4.2.1.9). Genes: ilvD (BDD16_002689, A0A7Y9U661)
  (2R,3R)-2,3-dihydroxy-3-methylpentanoate = (S)-3-methyl-2-oxopentanoate + H2O [RHEA:27694]
  (2R)-2,3-dihydroxy-3-methylbutanoate = 3-methyl-2-oxobutanoate + H2O [RHEA:24809]
Step 4 of 4: branched-chain-amino-acid transaminase (EC 2.6.1.42). Genes: ilvE (BDD16_002707, A0A7Y9QZK3)
  L-isoleucine + 2-oxoglutarate = (S)-3-methyl-2-oxopentanoate + L-glutamate [RHEA:24801]
  L-valine + 2-oxoglutarate = 3-methyl-2-oxobutanoate + L-glutamate [RHEA:24813]
  L-leucine + 2-oxoglutarate = 4-methyl-2-oxopentanoate + L-glutamate [RHEA:18321]

Pathway: L-isoleucine biosynthesis (amino-acid biosynthesis) in Sphaerotilus montanus.
